Pyruvate oxidation in Alicycliphilus denitrificans K601

Genome GCF_000204645.1 (Betaproteobacteria); 5 of 10 orthologous groups present.

- AcoB, Pyruvate/2-oxoglutarate/acetoin dehydrogenase complex, dehydrogenase (E1) component, beta subunit (COG0022; EC 1.2.4.1): ALIDE2_RS02955 (WP_013517525.1, 334 aa), ALIDE2_RS12630 (WP_013519167.1, 345 aa)
- AceF, Pyruvate/2-oxoglutarate dehydrogenase complex, dihydrolipoamide acyltransferase (E2) component (COG0508; EC 2.3.1.12): ALIDE2_RS02960 (WP_013721352.1, 435 aa), ALIDE2_RS12050 (WP_013722171.1, 549 aa), ALIDE2_RS12055 (WP_013722172.1, 609 aa), ALIDE2_RS12620 (WP_013519165.1, 237 aa), ALIDE2_RS12625 (WP_013519166.1, 81 aa), ALIDE2_RS15040 (WP_013519490.1, 418 aa)
- PorG, Pyruvate:ferredoxin oxidoreductase or related 2-oxoacid:ferredoxin oxidoreductase, gamma subunit (COG1014; EC 1.2.7.1): ALIDE2_RS13060 (WP_013722249.1, 1148 aa), ALIDE2_RS22690 (WP_013520976.1, 1205 aa)
- AcoA, TPP-dependent pyruvate or acetoin dehydrogenase subunit alpha (COG1071; EC 1.2.4.1): ALIDE2_RS02950 (WP_013517524.1, 411 aa), ALIDE2_RS12635 (WP_013519168.1, 335 aa)
- AceE, Pyruvate dehydrogenase complex, dehydrogenase (E1) component (COG2609; EC 1.2.4.1): ALIDE2_RS11420 (WP_013722134.1, 875 aa), ALIDE2_RS12045 (WP_013519055.1, 898 aa)
Not found in this genome: PorA (COG0674), PorB (COG1013), PorD (COG1144), PflD (COG1882), PDC1 (COG3961)
